chlorophyll a degradation II

Organism: Manihot esculenta
Source: CassavaCyc enzyme list, placed on PMN pathways by enzyme name (computationally predicted pathway/genome database)

Steps:
1. chlorophyll a + 3 H+ => pheophytin a + Mg2+ (EC 4.99.1.10; RXN-8378)
   enzyme: magnesium dechelatase, encoded by Manes.02G030000, Manes.18G084500
2. pheophytin a + H2O => pheophorbide a + phytol + 2 H+ (EC 3.1.1.14; RXN-8357)
   enzyme: pheophytinase a, encoded by Manes.15G108100, Manes.16G046800, Manes.06G024300, Manes.14G034100, Manes.02G095700
   enzyme: Chlorophyllase, encoded by Manes.05G081000, Manes.05G081300, Manes.03G173700, Manes.01G204500
3. pheophorbide a + dioxygen + 2 reduced ferredoxin [iron-sulfur] cluster + 2 H+ => epoxypheophorbide a + H2O + 2 oxidized ferredoxin [iron-sulfur] cluster (RXN-17252)
   enzyme: Pheophorbide a oxygenase, encoded by Manes.15G107301, Manes.15G107401, Manes.15G107500, Manes.15G107600, Manes.15G107700, Manes.16G132300, Manes.04G012500
4. epoxypheophorbide a + H2O => red chlorophyll catabolite (RXN-17253; spontaneous)
5. red chlorophyll catabolite + 2 reduced ferredoxin [iron-sulfur] cluster + 2 H+ => primary fluorescent chlorophyll catabolite + 2 oxidized ferredoxin [iron-sulfur] cluster (EC 1.3.7.12; RXN-7741)
   enzyme: red chlorophyll catabolite reductase, encoded by Manes.13G124600

Genes (19): Manes.02G030000, Manes.18G084500, Manes.15G108100, Manes.05G081000, Manes.05G081300, Manes.16G046800, Manes.06G024300, Manes.03G173700, Manes.14G034100, Manes.01G204500, Manes.02G095700, Manes.15G107301, Manes.15G107401, Manes.15G107500, Manes.15G107600, Manes.15G107700, Manes.16G132300, Manes.04G012500, Manes.13G124600

Identifier: PWY-6927
Pathway class: Chlorophyll a Degradation
Linked pathways: chlorophyll a -> chlorophyll cycle
Evidence in the reference record: computational

Summary (from the reference record of this pathway):
General Background Chlorophyll degradation, corresponding to the loss of green color, is an integral part of leaf senescence and fruit ripening [PMID 16113212, 15012204, 10767575, 12675736]. Chlorophyll degradation may follow one of two routes, likely depending on the physiogical context in which it occurs. This pathway, chlorophyll a degradation II, begins in the chloroplast and may be the primary route for chlorophyll degradation in senescing leaves in Arabidopsis thaliana col and other species, such as broccoli (Brassica oleracea) [PMID 19304936, 20727617]. Meanwhile, the chlorophyll a degradation I pathway may be cytosolic and may operate during fruit senescence and in response to pathogens and wounding [PMID 15598807, 18633118]. Both of these pathways appear to lead to the production of a colourless, blue-fluorescing intermediate (primary fluorescent chlorophyll catabolite or pFCC) via the formation of a red chlorophyll catabolite (RCC). Following export of pFCC from the chloroplast, the final steps of chlorophyll catabolism are species-specific and involve a diversity of modifications of pFCC before the catabolites are finally stored in the vacuole in the form of a nonfluorescent chlorophyll catabolite, or NCCs [PMID 15012204, 16448336]. NCCs share a common tetrapyrrolic skeleton with an oxygenolytically opened porphyrin macrocycle, with peripheral, species-specific modification at several side chains within different NCCs. The final conversion of modified FCCs to NCCs is a non-enzymatic reaction catalyzed by the acidic vacuolar pH. About This Pathway In this route of chlorophyll degradation, the magnesium is removed from chlorophyll a prior to the dephytylation step. The first enzyme in this pathway has not been discovered to date, but the pheophyinase (PPH) enzyme catalyzing the second reaction in Arabidopsis thaliana col has been identified and characterized [PMID 19304936]. Evidence for this alternative route was collected after it was observed that the two chlorophyllases that catalyze the first step of the chlorophyll a degradation I variant pathway are not required for chlorophyll breakdown during leaf senescence in Arabidopsis thaliana col [PMID 17996203]. It was also noted that PPH transcript levels are upregulated in senescing Arabidopsis leaves [PMID 19304936]. The next two steps, which are shared by both variant pathways, are decisive in the loss of green colour. The ring-opening of, and production of the first identifiable colourless product pFCC from pheophorbide a requires two proteins from gerontoplasts membranes and stroma. Opening of the ring through oxygenolysis of pheophorbide a is catalyzed by the membrane-localized, nonheme iron-containing monooxygenase, pheophorbide a oxygenase (PaO) which yields red bilin RCC. This compound is channeled to RCCR which further reduces it to form pFCC. Both enzymes use reduced ferredoxin as immediate electron donor [PMID 15012204].
